Ubiquinone biosynthesis in Sphingopyxis flava

Class: Cofactor biosynthesis. Proteins placed by automatic annotation (unreviewed entries).

Member: 4-hydroxybenzoate polyprenyltransferase (EC 2.5.1.39). Genes: ubiA (SAMN06295937_102050, A0A1T5EB90)
  all-trans-octaprenyl diphosphate + 4-hydroxybenzoate = 4-hydroxy-3-(all-trans-octaprenyl)benzoate + diphosphate [RHEA:27782]
Member: 2-methoxy-6-polyprenyl-1,4-benzoquinol methylase (EC 2.1.1.201); demethylmenaquinone methyltransferase (EC 2.1.1.163). Genes: ubiE (SAMN06295937_10128, A0A1T5CXF2)
  a 2-methoxy-6-(all-trans-polyprenyl)benzene-1,4-diol + S-adenosyl-L-methionine = a 5-methoxy-2-methyl-3-(all-trans-polyprenyl)benzene-1,4-diol + S-adenosyl-L-homocysteine + H(+) [RHEA:28286]
  a 2-demethylmenaquinol + S-adenosyl-L-methionine = a menaquinol + S-adenosyl-L-homocysteine + H(+) [RHEA:42640]
Member: 3-demethylubiquinol 3-O-methyltransferase (EC 2.1.1.64); 2-polyprenyl-6-hydroxyphenol methylase (EC 2.1.1.222). Genes: ubiG (SAMN06295937_1007169, A0A1T5BVB6)
  a 3-demethylubiquinol + S-adenosyl-L-methionine = a ubiquinol + S-adenosyl-L-homocysteine + H(+) [RHEA:44380]
  a 3-(all-trans-polyprenyl)benzene-1,2-diol + S-adenosyl-L-methionine = a 2-methoxy-6-(all-trans-polyprenyl)phenol + S-adenosyl-L-homocysteine + H(+) [RHEA:31411]
Member: 3-demethoxyubiquinol 3-hydroxylase (EC 1.14.99.60). Genes: coq7 (SAMN06295937_101539, A0A1T5DLM4)
  a 5-methoxy-2-methyl-3-(all-trans-polyprenyl)benzene-1,4-diol + AH2 + O2 = a 3-demethylubiquinol + A + H2O [RHEA:50908]
Other members. Genes: SAMN06295937_10084 (A0A1T5BYI0), SAMN06295937_10129 (A0A1T5CXG2)
